Pathway: Ubiquinone and other terpenoid-quinone biosynthesis - Legionella spiritensis
KEGG pathway lss00130
Organism: Legionella spiritensis (Prokaryotes > Bacteria > other Gammaproteobacteria > Legionella)
The steps and any description are KEGG's general ones. This genome's genes are matched to them by orthology.
Class: Metabolism > Metabolism of cofactors and vitamins

Ubiquinone (UQ), also called coenzyme Q, and plastoquinone (PQ) are electron carriers in oxidative phosphorylation and photosynthesis, respectively. The quinoid nucleus of ubiquinone is derived from the shikimate pathway; 4-hydroxybenzoate is directly formed from chorismate in bacteria, while it can be formed from either chorismate or tyrosine in yeast. The following biosynthesis of terpenoid moiety involves reactions of prenylation, decarboxylation, and three hydroxylations alternating with three methylations. The order of these reactions are somewhat different between bacteria and yeast. Phylloquinone (vitamin K1), menaquinone (vitamin K2), and tocopherol (vitamin E) are fat-soluble vitamins. Phylloquinone is a compound present in all photosynthetic plants serving as a cofactor for photosystem I-mediated electron transport. Menaquinone is an obligatory component of the electron-transfer pathway in bacteria.

Ubiquinone biosynthesis, prokaryotes, chorismate (+ polyprenyl-PP) => ubiquinol (module M00117, complete in this genome):
Step 1: Chorismate <=> 4-Hydroxybenzoate. 4-Hydroxybenzoate + Pyruvate <=> Chorismate (R01302, EC 4.1.3.40). Catalysed by chorismate lyase: ubiC (NCTC12082_00425).
Step 2: 4-Hydroxybenzoate + all-trans-Polyprenyl diphosphate => 4-Hydroxy-3-polyprenylbenzoate. all-trans-Polyprenyl diphosphate + 4-Hydroxybenzoate <=> 4-Hydroxy-3-polyprenylbenzoate + Diphosphate (R05000, EC 2.5.1.39). Catalysed by 4-hydroxybenzoate polyprenyltransferase: ubiA (NCTC12082_00426).
Step 3: 4-Hydroxy-3-polyprenylbenzoate => 2-Polyprenylphenol. 2-Polyprenylphenol + CO2 <=> 4-Hydroxy-3-polyprenylbenzoate (R04985, EC 4.1.1.98). Catalysed by 4-hydroxy-3-polyprenylbenzoate decarboxylase: ubiD (NCTC12082_01980); flavin prenyltransferase: ubiX (NCTC12082_01765).
Step 4: 2-Polyprenylphenol => 2-Polyprenyl-6-hydroxyphenol. 2-Polyprenylphenol + NADPH + H+ + Oxygen <=> 2-Polyprenyl-6-hydroxyphenol + NADP+ + H2O (R08768, EC 1.14.13.240). Catalysed by 2-polyprenylphenol 6-hydroxylase: ubiH_1 (NCTC12082_02096).
Step 5: 2-Polyprenyl-6-hydroxyphenol => 2-Polyprenyl-6-methoxyphenol. 2-Polyprenyl-6-hydroxyphenol + S-Adenosyl-L-methionine <=> 2-Polyprenyl-6-methoxyphenol + S-Adenosyl-L-homocysteine (R08769, EC 2.1.1.222). Catalysed by 2-polyprenyl-6-hydroxyphenyl methylase / 3-demethylubiquinone-9 3-methyltransferase: ubiG (NCTC12082_00827).
Step 6: 2-Polyprenyl-6-methoxyphenol => 2-Methoxy-6-all-trans-polyprenyl-1,4-benzoquinol. 2-Polyprenyl-6-methoxyphenol + Oxygen <=> 2-Methoxy-6-all-trans-polyprenyl-1,4-benzoquinol + H2O (R12658, EC 1.14.13.-). Catalysed by 2-octaprenyl-6-methoxyphenol hydroxylase: ubiH_2 (NCTC12082_02097).
Step 7: 2-Methoxy-6-all-trans-polyprenyl-1,4-benzoquinol => 5-Methoxy-2-methyl-3-(all-trans-polyprenyl)benzene-1,4-diol. S-Adenosyl-L-methionine + 2-Methoxy-6-all-trans-polyprenyl-1,4-benzoquinol <=> S-Adenosyl-L-homocysteine + 5-Methoxy-2-methyl-3-(all-trans-polyprenyl)benzene-1,4-diol (R09737, EC 2.1.1.201). Catalysed by demethylmenaquinone methyltransferase / 2-methoxy-6-polyprenyl-1,4-benzoquinol methylase: ubiE_1 (NCTC12082_02068).
Step 8: 5-Methoxy-2-methyl-3-(all-trans-polyprenyl)benzene-1,4-diol => 3-Demethylubiquinol. 5-Methoxy-2-methyl-3-(all-trans-polyprenyl)benzene-1,4-diol + Reduced acceptor + Oxygen <=> 3-Demethylubiquinol + Acceptor + H2O (R12067, EC 1.14.99.60). Catalysed by 3-demethoxyubiquinol 3-hydroxylase: coq7 (NCTC12082_02055).
Step 9: 3-Demethylubiquinol => Ubiquinol. S-Adenosyl-L-methionine + 3-Demethylubiquinol <=> S-Adenosyl-L-homocysteine + Ubiquinol (R12657, EC 2.1.1.64). Catalysed by 2-polyprenyl-6-hydroxyphenyl methylase / 3-demethylubiquinone-9 3-methyltransferase: ubiG.

Further reactions:
1,4-Dihydroxy-2-naphthoyl-CoA => 1,4-Dihydroxy-2-naphthoate. 1,4-Dihydroxy-2-naphthoyl-CoA + H2O <=> 1,4-Dihydroxy-2-naphthoate + CoA (R07262, EC 3.1.2.28). Catalysed by 1,4-dihydroxy-2-naphthoyl-CoA hydrolase: ydiI (NCTC12082_00920).
Demethylmenaquinol => Menaquinol. Demethylmenaquinol + S-Adenosyl-L-methionine <=> Menaquinol + S-Adenosyl-L-homocysteine (R09736, EC 2.1.1.163). Catalysed by demethylmenaquinone methyltransferase / 2-methoxy-6-polyprenyl-1,4-benzoquinol methylase: ubiE_1.
Phylloquinone => Phylloquinol. Phylloquinone + NADH + H+ <=> Phylloquinol + NAD+ (R03816, EC 1.6.5.2). Catalysed by NAD(P)H dehydrogenase (quinone): wrbA (NCTC12082_02327).
Links 2-Polyprenyl-3-methyl-6-methoxy-1,4-benzoquinone and 2-Polyprenyl-3-methyl-5-hydroxy-6-methoxy-1,4-benzoquinone. 2-Polyprenyl-3-methyl-6-methoxy-1,4-benzoquinone + Reduced acceptor + Oxygen <=> 2-Polyprenyl-3-methyl-5-hydroxy-6-methoxy-1,4-benzoquinone + Acceptor + H2O (R08775, EC 1.14.13.-). Catalysed by 3-demethoxyubiquinol 3-hydroxylase: coq7.
Menaquinone => Menaquinol. Menaquinone + H+ + NADH <=> Menaquinol + NAD+ (R02964, EC 1.6.5.2). Catalysed by NAD(P)H dehydrogenase (quinone): wrbA.
3-(4-Hydroxyphenyl)pyruvate => Homogentisate. 3-(4-Hydroxyphenyl)pyruvate + Oxygen <=> Homogentisate + CO2 (R02521, EC 1.13.11.27). Catalysed by 4-hydroxyphenylpyruvate dioxygenase: lly (NCTC12082_00029).
2-Polyprenyl-6-methoxyphenol + Oxygen <=> 2-Polyprenyl-6-methoxy-1,4-benzoquinone + H2O (R08773, EC 1.14.13.-). Catalysed by 2-octaprenyl-6-methoxyphenol hydroxylase: ubiH_2.
2-Polyprenyl-6-methoxy-1,4-benzoquinone + S-Adenosyl-L-methionine <=> 2-Polyprenyl-3-methyl-6-methoxy-1,4-benzoquinone + S-Adenosyl-L-homocysteine (R08774). Catalysed by demethylmenaquinone methyltransferase / 2-methoxy-6-polyprenyl-1,4-benzoquinol methylase: ubiE_1.

Modules complete in this genome:
Ubiquinone biosynthesis, prokaryotes, chorismate (+ polyprenyl-PP) => ubiquinol (M00117)
